Organism: Mus musculus
Source: Rat Genome Database disease ontology annotations
Evidence codes: ISO sequence orthology

Genes annotated directly (2):
- H2-Aa (histocompatibility 2, class II antigen A, alpha): ISO from CTD PMID:19790128
- H2-Eb1 (histocompatibility 2, class II antigen E beta): ISO from CTD PMID:19790128

Disease: eosinophilia-myalgia syndrome
A hypereosinophilic syndrome that is characterized by subacute onset of myalgias and peripheral eosinophilia, followed by chronic neuropathy and skin induration.
Identifier: DOID:998
Synonyms: eosinophilia-myalgia syndromes; L-tryptophan-related eosinophilia-myalgia syndrome
Parent terms: is a muscular disease; is a hypereosinophilic syndrome
